Pentose phosphate pathway in Bacillus krulwichiae AM31D
Subsystem of EMBL GEMs Bacillus krulwichiae AM31D, a genome-scale metabolic model of Bacillus krulwichiae AM31D. It holds 12 reactions and 14 genes.
The model file names no subsystems; reactions are grouped by the subsystem or pathway that their identifiers have in BiGG, VMH, KEGG or MetaCyc, so a group may be only a fragment of its pathway.

reaction | equation | compartment | EC | gene rule | PMID
2-dehydro-3-deoxy-phosphogluconate aldolase | 2-Dehydro-3-deoxy-D-gluconate 6-phosphate => Glyceraldehyde 3-phosphate + Pyruvate | cytosol | 4.1.2.55 | WP_066154204.1 | -
Transaldolase | Glyceraldehyde 3-phosphate + Sedoheptulose 7-phosphate <=> D-Erythrose 4-phosphate + D-Fructose 6-phosphate | cytosol | 2.2.1.2 | WP_066154987.1 | -
Sedoheptulose 1,7-bisphosphate D-glyceraldehyde-3-phosphate-lyase | Sedoheptulose 1,7-bisphosphate <=> Dihydroxyacetone phosphate + D-Erythrose 4-phosphate | cytosol | 4.1.2.13 | WP_066152483.1 | -
Transketolase | D-Erythrose 4-phosphate + D-Xylulose 5-phosphate <=> D-Fructose 6-phosphate + Glyceraldehyde 3-phosphate | cytosol | 2.2.1.1 | WP_066149950.1 | -
Transketolase | Alpha-D-Ribose 5-phosphate + D-Xylulose 5-phosphate <=> Glyceraldehyde 3-phosphate + Sedoheptulose 7-phosphate | cytosol | 2.2.1.1 | WP_066149950.1 | -
Phosphofructokinase (s7p) | ATP + Sedoheptulose 7-phosphate => ADP + H+ + Sedoheptulose 1,7-bisphosphate | cytosol | 2.7.1.11 | WP_066150976.1 | -
Glucose 6-phosphate dehydrogenase | D-Glucose 6-phosphate + NADP+ <=> 6-phospho-D-glucono-1,5-lactone + H+ + NADPH | cytosol | 1.1.1.49 | WP_066149369.1 or WP_066160645.1 | -
6-phosphogluconolactonase | 6-phospho-D-glucono-1,5-lactone + H2O => 6-Phospho-D-gluconate + H+ | cytosol | 3.1.1.31 | WP_066159049.1 | -
Phosphogluconate dehydrogenase | 6-Phospho-D-gluconate + NADP+ => CO2 + NADPH + D-Ribulose 5-phosphate | cytosol | 1.1.1.44 | WP_066149167.1 or WP_066155295.1 | -
Ribulose 5-phosphate 3-epimerase | D-Ribulose 5-phosphate <=> D-Xylulose 5-phosphate | cytosol | 5.1.3.1 | WP_066150338.1 | -
Ribose-5-phosphate isomerase | Alpha-D-Ribose 5-phosphate <=> D-Ribulose 5-phosphate | cytosol | 5.3.1.6 | WP_066154904.1 or WP_066157580.1 | -
Glucose 6 phosphate isomerase | D-Glucose 6-phosphate <=> Beta D glucose 6 phosphate | cytosol | 5.3.1.9 | WP_066154493.1 | -

Genes: WP_066154204.1, WP_066152483.1, WP_066149369.1, WP_066160645.1, WP_066154493.1, WP_066149167.1, WP_066155295.1, WP_066150976.1, WP_066159049.1, WP_066150338.1, WP_066154904.1, WP_066157580.1, WP_066154987.1, WP_066149950.1